Purine nucleoside salvage in Schizopora paradoxa

Class: Purine metabolism. Proteins placed by automatic annotation (unreviewed entries).

Other members. Genes: SCHPADRAFT_923137 (A0A0H2R4B6)
